Organism: Rattus norvegicus (translated from human by orthology)

Regulation collected from pathway and interaction resources:
1. Rbl2 activates [this gene product] [CancerCellMap, HINT, HPRD, Lit-BM-17, NetPath, SPIKE, Wang; PMID 7760804, 16600870, 17531812, 11756542, 15838517]
2. Cdk2 activates [this gene product] [SIGNOR, Wang, phosphoELM; PMID 10783242]
3. Creb1 (Cyclic AMP-responsive element-binding protein 1) activates [this gene product] [SPIKE; PMID 20864035]
4. Smad3 (SMAD family member 3) activates [this gene product] [Cui2007, HPRD, NetPath, SPIKE, Wang; PMID 12150994]
5. Smad4 (SMAD family member 4) activates [this gene product] [CancerCellMap, NetPath, Wang; PMID 12150994]
6. Signalling regulators without a cited paper, each activates [this gene product]: Ccne1, Smad2 [Wang]
7. A0A0G2JSI8 regulates transcription of [this gene product] [HTRIdb; PMID 20610535]
8. Binding partners, no direction known: A0A8I6GI01 [Cui2007, Wang]; A6HQK8 [Cui2007, Wang]; Crebbp [HPRD, Wang; PMID 10783242]; E2f4 [CancerCellMap, NetPath, Wang; PMID 12150994]; [this gene product] [CancerCellMap, HINT, NetPath; PMID 12150994, 28439018, 7760804]; Ep300 [HPRD, Wang; PMID 12789259, 7760804]; Rb1 [ELM, HINT, IntAct; PMID 12502741, 16360038]; Rbl1 [CancerCellMap, HINT, HPRD, NetPath, Wang; PMID 12150994, 28439018, 7760804, 7892279]; Tfdp1 [CancerCellMap, DIP, HINT, HPRD, Lit-BM-17, NetPath, Wang; PMID 12150994, 7760804, 9464260, 28439018, 7892279, 27705803]

Target: E2f5
Identifier: F1LRB5